Gluconeogenesis in Thermotomaculum hydrothermale

Class: Carbohydrate biosynthesis. Proteins placed by automatic annotation (unreviewed entries).

Member: pyruvate, water dikinase (EC 2.7.9.2). Genes: TTHT_1794 (A0A7R6SZ44)
  pyruvate + ATP + H2O = phosphoenolpyruvate + AMP + phosphate + 2 H(+) [RHEA:11364]
Member: glucose-6-phosphate isomerase (EC 5.3.1.9). Genes: pgi (TTHT_0502, A0A7R6PN05)
  alpha-D-glucose 6-phosphate = beta-D-fructose 6-phosphate [RHEA:11816]
Member: triose-phosphate isomerase (EC 5.3.1.1). Genes: tpiA (TTHT_1476, A0A7R6SYP0)
  D-glyceraldehyde 3-phosphate = dihydroxyacetone phosphate [RHEA:18585]
